Glycolysis / Gluconeogenesis - Aminobacterium sp. MB27-C1
KEGG pathway amiz00010
Organism: Aminobacterium sp. MB27-C1 (Prokaryotes > Bacteria > Synergistota > Aminobacterium)
The steps and any description are KEGG's general ones. This genome's genes are matched to them by orthology.
Class: Metabolism > Carbohydrate metabolism

Glycolysis is the process of converting glucose into pyruvate and generating small amounts of ATP (energy) and NADH (reducing power). It is a central pathway that produces important precursor metabolites: six-carbon compounds of glucose-6P and fructose-6P and three-carbon compounds of glycerone-P, glyceraldehyde-3P, glycerate-3P, phosphoenolpyruvate, and pyruvate. Acetyl-CoA, another important precursor metabolite, is produced by oxidative decarboxylation of pyruvate. When the enzyme genes of this pathway are examined in completely sequenced genomes, the reaction steps of three-carbon compounds from glycerone-P to pyruvate form a conserved core module, which is found in almost all organisms and which sometimes contains operon structures in bacterial genomes. Gluconeogenesis is a synthesis pathway of glucose from noncarbohydrate precursors. It is essentially a reversal of glycolysis with minor variations of alternative paths.

Glycolysis (Embden-Meyerhof pathway), glucose => pyruvate (module M00001, complete in this genome)
(1) alpha-D-Glucose => alpha-D-Glucose 6-phosphate. ATP + alpha-D-Glucose <=> ADP + alpha-D-Glucose 6-phosphate (R01786, EC 2.7.1.2). Catalysed by glucokinase: RBH88_08875.
(2) alpha-D-Glucose 6-phosphate <=> D-Fructose 6-phosphate (R13199, EC 5.3.1.9). Catalysed by glucose-6-phosphate isomerase: RBH88_03055.
(3) D-Fructose 6-phosphate => D-Fructose 1,6-bisphosphate. ATP + D-Fructose 6-phosphate <=> ADP + D-Fructose 1,6-bisphosphate (R00756, EC 2.7.1.11). Catalysed by 6-phosphofructokinase 1: pfkA (RBH88_02430).
(4) D-Fructose 1,6-bisphosphate <=> Glycerone phosphate + D-Glyceraldehyde 3-phosphate (R01068, EC 4.1.2.13). Catalysed by fructose-bisphosphate aldolase, class II: RBH88_07450; fructose-bisphosphate aldolase, class I: RBH88_10840.
(5) Glycerone phosphate <=> D-Glyceraldehyde 3-phosphate. D-Glyceraldehyde 3-phosphate <=> Glycerone phosphate (R01015, EC 5.3.1.1). Catalysed by triosephosphate isomerase (TIM): tpiA (RBH88_05900).
(6) D-Glyceraldehyde 3-phosphate <=> 3-Phospho-D-glyceroyl phosphate. D-Glyceraldehyde 3-phosphate + Orthophosphate + NAD+ <=> 3-Phospho-D-glyceroyl phosphate + NADH + H+ (R01061, EC 1.2.1.12, 1.2.1.59). Catalysed by glyceraldehyde 3-phosphate dehydrogenase (phosphorylating): gap (RBH88_05910); glyceraldehyde-3-phosphate dehydrogenase (NAD(P)+) (phosphorylating): gap (RBH88_01885). Alternatively: D-Glyceraldehyde 3-phosphate + Orthophosphate + NADP+ <=> 3-Phospho-D-glyceroyl phosphate + NADPH + H+ (R01063, EC 1.2.1.59). Catalysed by glyceraldehyde-3-phosphate dehydrogenase (NAD(P)+) (phosphorylating): gap.
(7) 3-Phospho-D-glyceroyl phosphate <=> 3-Phospho-D-glycerate. ATP + 3-Phospho-D-glycerate <=> ADP + 3-Phospho-D-glyceroyl phosphate (R01512, EC 2.7.2.3). Catalysed by phosphoglycerate kinase: RBH88_05905.
(8) 3-Phospho-D-glycerate <=> 2-Phospho-D-glycerate. 2-Phospho-D-glycerate <=> 3-Phospho-D-glycerate (R01518, EC 5.4.2.12). Catalysed by 2,3-bisphosphoglycerate-independent phosphoglycerate mutase: RBH88_07550, RBH88_08735.
(9) 2-Phospho-D-glycerate <=> Phosphoenolpyruvate. 2-Phospho-D-glycerate <=> Phosphoenolpyruvate + H2O (R00658, EC 4.2.1.11). Catalysed by enolase 1/2/3: eno (RBH88_07345).
(10) Phosphoenolpyruvate => Pyruvate. ATP + Pyruvate <=> ADP + Phosphoenolpyruvate (R00200, EC 2.7.1.40). Catalysed by pyruvate kinase: pyk (RBH88_06510).

Gluconeogenesis, oxaloacetate => fructose-6P (module M00003, complete in this genome)
(1) Oxaloacetate => Phosphoenolpyruvate. ATP + Oxaloacetate <=> ADP + Phosphoenolpyruvate + CO2 (R00341, EC 4.1.1.49). Catalysed by phosphoenolpyruvate carboxykinase (ATP): RBH88_01800.
(2) Phosphoenolpyruvate <=> 2-Phospho-D-glycerate. Reaction R00658 (eno), as in step 9 of module M00001.
(3) 2-Phospho-D-glycerate <=> 3-Phospho-D-glycerate. Reaction R01518 (RBH88_07550, RBH88_08735), as in step 8 of module M00001.
(4) 3-Phospho-D-glycerate <=> 3-Phospho-D-glyceroyl phosphate. Reaction R01512 (RBH88_05905), as in step 7 of module M00001.
(5) 3-Phospho-D-glyceroyl phosphate <=> D-Glyceraldehyde 3-phosphate. Reaction R01061 (gap), as in step 6 of module M00001. Alternatively: Reaction R01063 (gap), as in step 6 of module M00001.
(6) D-Glyceraldehyde 3-phosphate <=> Glycerone phosphate. Reaction R01015 (tpiA), as in step 5 of module M00001.
(7) Glycerone phosphate + D-Glyceraldehyde 3-phosphate <=> D-Fructose 1,6-bisphosphate. Reaction R01068 (RBH88_07450, RBH88_10840), as in step 4 of module M00001.
(8) D-Fructose 1,6-bisphosphate => D-Fructose 6-phosphate. D-Fructose 1,6-bisphosphate + H2O <=> D-Fructose 6-phosphate + Orthophosphate (R00762, EC 3.1.3.11). Catalysed by fructose-1,6-bisphosphatase II: glpX (RBH88_04910).

Pyruvate oxidation, pyruvate => acetyl-CoA (module M00307, complete in this genome)
(1) Pyruvate + Thiamin diphosphate => 2-(alpha-Hydroxyethyl)thiamine diphosphate. Reaction R00014. No gene is listed for this step.
(2) 2-(alpha-Hydroxyethyl)thiamine diphosphate + Enzyme N6-(lipoyl)lysine => [Dihydrolipoyllysine-residue acetyltransferase] S-acetyldihydrolipoyllysine + Thiamin diphosphate. Reaction R03270. No gene is listed for this step.
(3) [Dihydrolipoyllysine-residue acetyltransferase] S-acetyldihydrolipoyllysine <=> Acetyl-CoA + Enzyme N6-(dihydrolipoyl)lysine. Acetyl-CoA + Enzyme N6-(dihydrolipoyl)lysine <=> CoA + [Dihydrolipoyllysine-residue acetyltransferase] S-acetyldihydrolipoyllysine (R02569, EC 2.3.1.12). Catalysed by pyruvate dehydrogenase E2 component (dihydrolipoyllysine-residue acetyltransferase): RBH88_01675.
- Alternative to steps 1-3: Pyruvate => Acetyl-CoA. Pyruvate + CoA + NAD+ <=> Acetyl-CoA + CO2 + NADH + H+ (R00209, EC 1.2.1.104). Catalysed by dihydrolipoyl dehydrogenase: lpdA (RBH88_01680), RBH88_01685; pyruvate dehydrogenase E2 component (dihydrolipoyllysine-residue acetyltransferase): RBH88_01675. Alternatively: 2 Reduced ferredoxin + Acetyl-CoA + CO2 + 2 H+ <=> 2 Oxidized ferredoxin + Pyruvate + CoA (R01196, EC 1.2.7.1, 1.2.7.11). Catalysed by pyruvate ferredoxin oxidoreductase alpha subunit: porA (RBH88_08210); pyruvate ferredoxin oxidoreductase beta subunit: RBH88_08205; pyruvate ferredoxin oxidoreductase delta subunit: RBH88_08215; pyruvate ferredoxin oxidoreductase gamma subunit: RBH88_08220; 2-oxoglutarate/2-oxoacid ferredoxin oxidoreductase subunit alpha: RBH88_02600, vorB (RBH88_05060), RBH88_06170, RBH88_07870; 2-oxoglutarate/2-oxoacid ferredoxin oxidoreductase subunit beta: RBH88_02605, RBH88_05065, RBH88_06165, RBH88_07865; pyruvate-ferredoxin/flavodoxin oxidoreductase: nifJ (RBH88_04750). Alternatively: Pyruvate + CoA + Oxidized flavodoxin <=> Acetyl-CoA + CO2 + Reduced flavodoxin (R10866, EC 1.2.8.1). Catalysed by pyruvate-ferredoxin/flavodoxin oxidoreductase: nifJ.
(4) Enzyme N6-(dihydrolipoyl)lysine <=> Enzyme N6-(lipoyl)lysine. Enzyme N6-(dihydrolipoyl)lysine + NAD+ <=> Enzyme N6-(lipoyl)lysine + NADH + H+ (R07618, EC 1.8.1.4). Catalysed by dihydrolipoyl dehydrogenase: lpdA, RBH88_01685.

Further reactions
- beta-D-Glucose => beta-D-Glucose 6-phosphate. ATP + beta-D-Glucose <=> ADP + beta-D-Glucose 6-phosphate (R01600, EC 2.7.1.2). Catalysed by glucokinase: RBH88_08875.
- alpha-D-Glucose 6-phosphate <=> beta-D-Glucose 6-phosphate (R02739, EC 5.3.1.9). Catalysed by glucose-6-phosphate isomerase: RBH88_03055.
- alpha-D-Glucose 6-phosphate <=> beta-D-Fructose 6-phosphate (R02740, EC 5.3.1.9). Catalysed by glucose-6-phosphate isomerase: RBH88_03055.
- Pyruvate <=> Phosphoenolpyruvate. ATP + Pyruvate + H2O <=> AMP + Phosphoenolpyruvate + Orthophosphate (R00199, EC 2.7.9.2). Catalysed by pyruvate, water dikinase: ppsA (RBH88_06350).
- Pyruvate <=> Phosphoenolpyruvate. ATP + Pyruvate + Orthophosphate <=> AMP + Phosphoenolpyruvate + Diphosphate (R00206, EC 2.7.9.1). Catalysed by pyruvate, orthophosphate dikinase: ppdK (RBH88_06355).
- Acetyl-CoA => Acetate. ATP + Acetate + CoA <=> ADP + Acetyl-CoA + Orthophosphate (R00229, EC 6.2.1.13). Catalysed by acetate---CoA ligase (ADP-forming): RBH88_07530.
- Ethanol <=> Acetaldehyde. Ethanol + NAD+ <=> Acetaldehyde + NADH + H+ (R00754, EC 1.1.1.1). Catalysed by alcohol dehydrogenase: RBH88_01535.
- D-Glucose 1-phosphate <=> alpha-D-Glucose 6-phosphate (R00959, EC 5.4.2.2). Catalysed by phosphomannomutase / phosphoglucomutase: RBH88_08435.

Compounds on the reference map, across all species
Pyruvate; Acetyl-CoA; D-Glucose; Acetate; Oxaloacetate; Thiamin diphosphate; Phosphoenolpyruvate; Acetaldehyde; D-Fructose 6-phosphate; D-Glucose 1-phosphate; Glycerone phosphate; D-Glyceraldehyde 3-phosphate; (S)-Lactate; 3-Phospho-D-glycerate; beta-D-Glucose; 3-Phospho-D-glyceroyl phosphate; alpha-D-Glucose; D-Fructose 1,6-bisphosphate; Ethanol; 2-Phospho-D-glycerate; alpha-D-Glucose 6-phosphate; 2,3-Bisphospho-D-glycerate; beta-D-Glucose 6-phosphate; Salicin; 2-(alpha-Hydroxyethyl)thiamine diphosphate; Arbutin; Arbutin 6-phosphate; Salicin 6-phosphate; Enzyme N6-(lipoyl)lysine; Enzyme N6-(dihydrolipoyl)lysine; [Dihydrolipoyllysine-residue acetyltransferase] S-acetyldihydrolipoyllysine

Modules complete in this genome
- Glycolysis, core module involving three-carbon compounds (M00002)
- Gluconeogenesis, oxaloacetate => fructose-6P (M00003)
- Glycolysis (Embden-Meyerhof pathway), glucose => pyruvate (M00001)
- Pyruvate oxidation, pyruvate => acetyl-CoA (M00307)

Related pathways
- Citrate cycle (TCA cycle); Pentose phosphate pathway; Starch and sucrose metabolism; Pyruvate metabolism; Propanoate metabolism; Carbon fixation by Calvin cycle
